One subsystem of EMBL GEMs Labilibacter aurantiacus HQYD1, a genome-scale metabolic model of Labilibacter aurantiacus HQYD1: 86 reactions and 83 genes.
The model file names no subsystems; reactions are grouped by the subsystem or pathway that their identifiers have in BiGG, VMH, KEGG or MetaCyc, so a group may be only a fragment of its pathway.

- (S)-Propane-1,2-diol [extracellular space] <-> (S)-Propane-1,2-diol [cytosol]. S-Propane-1,2-diol facilitated transport, encoded by WP_075601687.1.
- H+ + L-Lactaldehyde + NADH <-> (S)-Propane-1,2-diol + NAD+ in the cytosol. Lacaldehyde reductase (S-propane-1,2-diol forming) (EC 1.1.1.77), encoded by WP_075603926.1.
- 3-(3-hydroxy-phenyl)propionate + H+ + NADH + O2 -> 3-(2,3-Dihydroxyphenyl)propanoate + H2O + NAD+ in the cytosol. 3-(3-hydroxy-phenyl)propionate hydroxylase (EC 1.14.13.127), no gene assigned.
- 3-(2,3-Dihydroxyphenyl)propanoate + O2 -> H+ + 2-Hydroxy-6-oxonona-2,4-diene-1,9-dioate in the cytosol. 2,3-dihydroxypheylpropionate 1,2-dioxygenase (EC 1.13.11.16), no gene assigned.
- H2O + 2-Hydroxy-6-oxonona-2,4-diene-1,9-dioate -> H+ + 2-Oxopent-4-enoate + Succinate in the cytosol. 2-hydroxy-6-ketonona-2,4-dienedioic acid hydrolase (EC 3.7.1.14), encoded by WP_068471630.1 or WP_075603467.1.
- H2O + 2-Oxopent-4-enoate -> 4-Hydroxy-2-oxopentanoate in the cytosol. 2-oxopent-4-enoate hydratase (EC 4.2.1.80), encoded by WP_075602930.1.
- Propanoyl-CoA + Succinate -> Propionate (n-C3:0) + Succinyl-CoA in the cytosol. Propanoyl-CoA: succinate CoA-transferase (EC 2.8.3.1), encoded by WP_075602442.1.
- ATP + CoA + Propionate (n-C3:0) -> ADP + Phosphate + Propanoyl-CoA in the cytosol. Acetate-CoA ligase (ADP-forming) (EC 6.2.1.13), no gene assigned.
- 2-Oxobutanoate + CoA + Ferredoxin (oxidized form 4:2) <-> CO2 + H+ + Propanoyl-CoA + Ferredoxin (reduced form 4:2) in the cytosol. Pyruvate synthase, encoded by WP_075603579.1 and WP_075603580.1 and WP_075603581.1 and WP_075603582.1.
- 4-Methyl-2-oxopentanoate + CoA + Ferredoxin (oxidized form 4:2) <-> CO2 + H+ + Isovaleryl-CoA + Ferredoxin (reduced form 4:2) in the cytosol. 4-methyl-2-oxopentaoate dehydrogenase (ferredoxin), encoded by WP_075603579.1 and WP_075603580.1 and WP_075603581.1 and WP_075603582.1.
- 3-Methyl-2-oxobutanoate + CoA + Ferredoxin (oxidized form 4:2) <-> CO2 + H+ + Isobutyryl-CoA + Ferredoxin (reduced form 4:2) in the cytosol. 3-methyl-2-oxobutanoate dehydrogenase (ferredoxin), encoded by WP_075603579.1 and WP_075603580.1 and WP_075603581.1 and WP_075603582.1.
- (S)-3-Methyl-2-oxopentanoate + CoA + Ferredoxin (oxidized form 4:2) <-> CO2 + H+ + 2-Methylbutanoyl-CoA + Ferredoxin (reduced form 4:2) in the cytosol. 3-methyl-2-oxopentanoate dehydrogenase (ferredoxin), encoded by WP_075603579.1 and WP_075603580.1 and WP_075603581.1 and WP_075603582.1.
- Phosphate + Propanoyl-CoA -> CoA + Propanoyl phosphate in the cytosol. Phosphate acetyltransferase (EC 2.3.1.8), encoded by WP_068472540.1.
- ADP + Propanoyl phosphate <-> ATP + Propionate (n-C3:0) in the cytosol. Propionate kinase (EC 2.7.2.15), encoded by WP_068472536.1.
- Succinyl-CoA -> (S)-Methylmalonyl-CoA in the cytosol. Methylmalonyl-CoA mutase, encoded by WP_075603342.1.
- (R)-Methylmalonyl-CoA <-> (S)-Methylmalonyl-CoA in the cytosol. Methylmalonyl-CoA epimerase (EC 5.1.99.1), encoded by WP_068473918.1 or WP_075601700.1.
- Succinyl-CoA -> (R)-Methylmalonyl-CoA in the cytosol. Methylmalonyl-CoA mutase (EC 5.4.99.2), encoded by WP_075603342.1 or (WP_075603342.1 and WP_075603344.1).
- D-Ribulose 5-phosphate <-> D-Arabinose 5-phosphate in the cytosol. Arabinose-5-phosphate isomerase (EC 5.3.1.13), no gene assigned.
- 1,4-alpha-D-glucan -> Maltohexaose in the periplasm. Alpha-amylase (periplasm), encoded by WP_075601689.1.
- N-acetylmuramate 6-phosphate + H2O -> N-Acetyl-D-glucosamine 6-phosphate + D-Lactate in the cytosol. N-acetylmuramate 6-phosphate hydrolase (EC 4.2.1.126), no gene assigned.
- N-Acetyl-D-glucosamine 6-phosphate + H2O -> Acetate + D-Glucosamine 6-phosphate in the cytosol. N-acetylglucosamine-6-phosphate deacetylase (EC 3.5.1.25), encoded by WP_068475341.1.
- D-Glucosamine 6-phosphate + H2O -> D-Fructose 6-phosphate + Ammonium in the cytosol. Glucosamine-6-phosphate deaminase (EC 3.5.99.6), encoded by WP_068472226.1.
- D-Fructose 6-phosphate + H2O -> D-Fructose + Phosphate in the cytosol. D-fructose 6-phosphate phosphatase, encoded by WP_075603414.1.
- ATP + D-Fructose -> ADP + D-Fructose 6-phosphate + H+ in the cytosol. Hexokinase (D-fructose:ATP) (EC 2.7.1.4), encoded by WP_068472830.1 or WP_075603811.1.
- D-Mannose 6-phosphate <-> D-Fructose 6-phosphate in the cytosol. Mannose-6-phosphate isomerase (EC 5.3.1.8), encoded by WP_075603137.1 or WP_075603496.1.
- D-Glucose <-> D-Fructose in the cytosol. Xylose isomerase (EC 5.3.1.5), encoded by WP_075603050.1.
- Methanol + NAD+ <-> Formaldehyde + H+ + NADH in the cytosol. Alcohol dehydrogenase (methanol) (EC 1.1.1.244), encoded by WP_075603926.1.
- D-Glyceraldehyde + H+ + NADH <-> Glycerol + NAD+ in the cytosol. Alcohol dehydrogenase (glycerol) (EC 1.1.1.72), encoded by WP_075603716.1 or WP_075603926.1.
- NAD+ + Butanol <-> Butanal + H+ + NADH in the cytosol. Alcohol dehydrogenase (butanol) (EC 1.1.1, 1.1.1.-), encoded by WP_075603926.1.
- D-Altronate -> 2-Dehydro-3-deoxy-D-gluconate + H2O in the cytosol. Altronate hydrolase (EC 4.2.1.7), encoded by WP_071792533.1.
- 2-Dehydro-3-deoxy-D-gluconate + ATP -> 2-Dehydro-3-deoxy-D-gluconate 6-phosphate + ADP + H+ in the cytosol. 2-dehydro-3-deoxygluconokinase (EC 2.7.1.45), encoded by WP_075602991.1 or WP_075604126.1.
- D Arabinose <-> D-Ribulose in the cytosol. L-fucose isomerase (EC 5.3.1.3), encoded by WP_075602401.1.
- L-Arginine + H2O -> L-Citrulline + Ammonium in the cytosol. Arginine deiminase (EC 3.5.3.6), encoded by WP_075602328.1.
- H2O + Cyclic diguanosine monophosphate -> H+ + 5-Phosphoguanylyl(3->5)guanosine in the cytosol. 3,5-cyclic-nucleotide phosphodiesterase, encoded by WP_068474468.1 or WP_075602334.1 or WP_075603748.1.
- D-tartrate -> H2O + Oxaloacetate in the cytosol. D(-)-tartrate dehydratase (EC 4.2.1.81), encoded by WP_075602781.1.
- H2O + Sucrose 6-phosphate -> D-Fructose + D-Glucose 6-phosphate in the cytosol. Beta-fructofuranosidase (EC 3.2.1.26), encoded by WP_068473894.1.
- D-Glucose 1-phosphate <-> D-Glucose 6-phosphate in the cytosol. Phosphoglucomutase (EC 5.4.2.5), encoded by WP_068473875.1 or WP_083634261.1.
- D-Glucose 6-phosphate + UDPglucose -> H+ + Alpha,alpha'-Trehalose 6-phosphate + UDP in the cytosol. Alpha,alpha-trehalose-phosphate synthase (UDP-forming) (EC 2.4.1.15), encoded by WP_068473564.1.
- H2O + Alpha,alpha'-Trehalose 6-phosphate -> D-Glucose 6-phosphate + D-Glucose in the cytosol. Trehalose-6-phosphate hydrolase (EC 3.2.1.93), encoded by WP_075602975.1.
- Formyl-CoA + Oxalate <-> Formate + Oxalyl-CoA in the cytosol. Formyl-CoA Transferase (EC 2.8.3.16), encoded by WP_075602383.1.
- Glycerol 3-phosphate + NADP+ <-> Dihydroxyacetone phosphate + H+ + NADPH in the cytosol. Glycerol-3-phosphate dehydrogenase (NADP) (EC 1.1.1.94), encoded by WP_075603260.1.
- Dihydroxyacetone phosphate + H2O -> Dihydroxyacetone + Phosphate in the cytosol. Alkaline phosphatase (EC 3.1.3.2), encoded by WP_075601595.1.
- D-Tagatose 1,6-biphosphate <-> Dihydroxyacetone phosphate + Glyceraldehyde 3-phosphate in the cytosol. Tagatose-bisphosphate aldolase (EC 4.1.2.40), no gene assigned.
- Glycerol 3-phosphate + H2O -> Glycerol + Phosphate in the cytosol. Glycerol-3-phosphatase (EC 3.1.3.21), encoded by WP_075603414.1.
- Beta D-Galactose -> D-Galactose in the periplasm. Aldose-1-epimerase (EC 5.1.3.3), encoded by WP_075602119.1.
- H2O + Melibiose -> D-Galactose + D-Glucose in the cytosol. A-galactosidase (melibiose) (EC 3.2.1.22), encoded by WP_075602984.1 or WP_083634429.1.
- ATP + D-Galactose <-> ADP + Alpha-D-Galactose 1-phosphate + H+ in the cytosol. Galactokinase (EC 2.7.1.6), encoded by WP_075602453.1.
- Alpha-D-Galactose 1-phosphate + UDPglucose <-> D-Glucose 1-phosphate + UDPgalactose in the cytosol. UDPglucose--hexose-1-phosphate uridylyltransferase (EC 2.7.7.12), encoded by WP_068473392.1.
- Maltoheptaose + Phosphate <-> D-Glucose 1-phosphate + Maltohexaose in the cytosol. Maltodextrin phosphorylase (maltoheptaose) (EC 2.4.1.1), no gene assigned.
- H2O + Maltohexaose -> D-Glucose + Maltopentaose in the cytosol. Maltodextrin glucosidase (maltohexaose) (EC 3.2.1.20), encoded by WP_075602266.1 or WP_083634429.1.
- H2O + Maltopentaose -> D-Glucose + Maltotetraose in the cytosol. Maltodextrin glucosidase (maltopentaose) (EC 3.2.1.74), encoded by WP_075602266.1 or WP_083634429.1.
- H2O + Maltotetraose -> D-Glucose + Maltotriose in the cytosol. Maltodextrin glucosidase (maltotetraose), encoded by WP_075602266.1 or WP_083634429.1.
- H2O + Maltotriose -> D-Glucose + Maltose in the cytosol. Maltodextrin glucosidase (maltotriose) (EC 3.2.1.20), encoded by WP_075602266.1 or WP_083634429.1.
- Maltotetraose -> Maltosyltrehalose in the cytosol. Maltooligosyltrehalose synthase (maltotetraose), no gene assigned.
- H2O + Maltosyltrehalose -> Maltose + Trehalose in the cytosol. Maltooligosyltrehalose trehalohydrolase (maltosyltrehalose), encoded by WP_075602265.1.
- H2O + Trehalose -> 2 D-Glucose in the cytosol. Alpha,alpha-trehalase (EC 3.2.1.28), encoded by WP_075601856.1.
- UDPglucose <-> UDPgalactose in the cytosol. UDPglucose 4-epimerase (EC 5.1.3.2), encoded by WP_068472687.1 or WP_068475566.1 or WP_068475596.1 or WP_075602772.1.
- Galactitol 1-phosphate + NAD+ <-> H+ + NADH + D-Tagatose 6-phosphate in the cytosol. Galactitol-1-phosphate dehydrogenase (EC 1.1.1.251, 1.1.1.), encoded by WP_068471783.1.
- ATP + D-Tagatose 6-phosphate -> ADP + H+ + D-Tagatose 1,6-biphosphate in the cytosol. Phosphofructokinase (EC 2.7.1.56), encoded by WP_075603408.1 or WP_075603869.1.
- ATP + D-Gluconate -> 6-Phospho-D-gluconate + ADP + H+ in the cytosol. Gluconokinase (EC 2.7.1.12), encoded by WP_075604025.1.
- D-Glucuronate <-> D-Fructuronate in the cytosol. Glucuronate isomerase (D-glucuronate) (EC 5.3.1.12), encoded by WP_075604127.1.
- D-Mannonate + NAD+ <-> D-Fructuronate + H+ + NADH in the cytosol. Mannonate oxidoreductase (EC 1.1.1.57), no gene assigned.
- D-Galacturonate <-> D-Tagaturonate in the cytosol. Glucuronate isomerase (D-galacturonate) (EC 5.3.1.12), encoded by WP_075604127.1.
- D-Altronate + NAD+ <-> H+ + NADH + D-Tagaturonate in the cytosol. Tagaturonate reductase (EC 1.1.1.58), encoded by WP_068473012.1.
- Hydroxypyruvate <-> 2-Hydroxy-3-oxopropanoate in the cytosol. Hydroxypyruvate isomerase (EC 5.3.1.22), no gene assigned.
- 2-Hydroxy-3-oxopropanoate + H+ + NADH <-> (R)-Glycerate + NAD+ in the cytosol. Tartronate semialdehyde reductase (EC 1.1.1.60), no gene assigned.
- H+ + Hydroxypyruvate + NADH -> (R)-Glycerate + NAD+ in the cytosol. Hydroxypyruvate reductase (NADH) (EC 1.1.1.81), encoded by WP_068471592.1.
- Myo-Inositol + NADP+ <-> H+ + NADPH + 2-Inosose in the cytosol. Ketoinositol reductase, encoded by WP_068474775.1 or WP_075603486.1.
- H2O + Lactose -> D-Galactose + D-Glucose in the cytosol. B-galactosidase (EC 3.2.1.23), encoded by WP_068471776.1 or WP_068472270.1 or WP_075602667.1 or WP_075602828.1 or WP_075603982.1 or WP_075603999.1.
- H2O + Lactose -> D-Galactose + D-Glucose in the periplasm. B-galactosidase (EC 3.2.1.23), encoded by WP_068471897.1 or WP_075602667.1.
- H2O + L-Lactaldehyde + NAD+ -> 2 H+ + L-Lactate + NADH in the cytosol. Lactaldehyde dehydrogenase (EC 1.2.1.22), encoded by WP_075602117.1.
- H2O + Maltoheptaose -> D-Glucose + Maltohexaose in the cytosol. Maltodextrin glucosidase (maltoheptaose) (EC 3.2.1.20), encoded by WP_075602266.1 or WP_083634429.1.
- D-Mannonate -> 2-Dehydro-3-deoxy-D-gluconate + H2O in the cytosol. D-mannonate hydrolyase (EC 4.2.1.8), encoded by WP_075604123.1.
- 2-Oxobutanoate + CoA -> Formate + Propanoyl-CoA in the cytosol. 2-Oxobutanoate formate lyase (EC 2.3.1.54), encoded by WP_068474215.1 or (WP_068474215.1 and WP_068474869.1).
- ATP + CoA + Phenylacetic acid -> AMP + Phenylacetyl-CoA + Diphosphate in the cytosol. Phenylacetate-CoA ligase (EC 6.2.1.30), encoded by WP_068472665.1 or WP_068472684.1 or WP_075602921.1.
- D-Mannose 1-phosphate <-> D-Mannose 6-phosphate in the cytosol. Phosphomannomutase (EC 5.4.2.8), encoded by WP_075601795.1 or WP_075602505.1.
- H2O + D-Mannose 6-phosphate -> D-Mannose + Phosphate in the cytosol. Mannose 6-phosphate phosphatase, encoded by WP_075603414.1.
- ATP + D-Mannose -> ADP + H+ + D-Mannose 6-phosphate in the cytosol. Hexokinase (D-mannose:ATP) (EC 2.7.1.7), no gene assigned.
- 2-Deoxy-D-ribose 1-phosphate <-> 2-Deoxy-D-ribose 5-phosphate in the cytosol. Phosphopentomutase 2 (deoxyribose) (EC 5.4.2.7), no gene assigned.
- 2-Deoxy-D-ribose 5-phosphate -> Acetaldehyde + Glyceraldehyde 3-phosphate in the cytosol. Deoxyribose-phosphate aldolase (EC 4.1.2.4), encoded by WP_075603852.1.
- Acetaldehyde + H2O + NAD+ -> Acetate + 2 H+ + NADH in the cytosol. Aldehyde dehydrogenase (acetaldehyde, NAD) (EC 1.2.1.5), encoded by WP_075603976.1.
- H2O + Sucrose -> D-Fructose + D-Glucose in the cytosol. Sucrose hydrolyzing enzyme (EC 3.2.1.48), encoded by WP_068473894.1.
- D-Xylose <-> D-Xylulose in the cytosol. Xylose isomerase (EC 5.3.1.5), encoded by WP_075603050.1.
- ATP + D-Xylulose -> ADP + H+ + D-Xylulose 5-phosphate in the cytosol. Xylulokinase (EC 2.7.1.17), encoded by WP_075603049.1.
- H2O + Alpha-D-Ribose 5-phosphate -> Phosphate + D-Ribose in the cytosol. Ribose 5-phosphate phosphatase, encoded by WP_075603414.1.
- ATP + D-Ribose -> ADP + H+ + Alpha-D-Ribose 5-phosphate in the cytosol. Ribokinase (EC 2.7.1.15), encoded by WP_075603811.1.

Subsystem: Alternate Carbon Metabolism